UMP biosynthesis via de novo pathway in Companilactobacillus nodensis DSM 19682 = JCM 14932 = NBRC 107160

Class: Pyrimidine metabolism. Proteins placed by automatic annotation (unreviewed entries).

Sub-pathway: (S)-dihydroorotate from bicarbonate
Step 2 of 3: aspartate carbamoyltransferase (EC 2.1.3.2). Genes: pyrB (FD03_GL002081, A0A0R1KAG4)
  carbamoyl phosphate + L-aspartate = N-carbamoyl-L-aspartate + phosphate + H(+) [RHEA:20013]
Step 3 of 3: dihydroorotase (EC 3.5.2.3). Genes: pyrC (FD03_GL002080, A0A0R1KB10)
  (S)-dihydroorotate + H2O = N-carbamoyl-L-aspartate + H(+) [RHEA:24296]

Sub-pathway: UMP from orotate
Step 1 of 2: orotate phosphoribosyltransferase (EC 2.4.2.10). Genes: pyrE (FD03_GL002078, A0A0R1KL27)
  orotidine 5'-phosphate + diphosphate = orotate + 5-phospho-alpha-D-ribose 1-diphosphate [RHEA:10380]
Step 2 of 2: orotidine-5'-phosphate decarboxylase (EC 4.1.1.23). Genes: pyrF (FD03_GL002079, A0A0R1KB99)
  orotidine 5'-phosphate + H(+) = UMP + CO2 [RHEA:11596]

Not placed at a step:
Other members. Genes: FD03_GL002077 (A0A0R1KIB6)
